Organism: Brassica rapa FPsc
Source: Brapa_FPscCyc table of 20180702 (computationally predicted pathway/genome database)

Reactions in order:
1. UDP-α-D-glucose => H2O + UDP-4-dehydro-6-deoxy-α-D-glucose (EC 4.2.1.76)
   enzyme: UDP-glucose 4,6-dehydratase, encoded by Brara.F01189, Brara.G03594, Brara.A03173, Brara.E01485, Brara.E02654, Brara.F00115
2. UDP-4-dehydro-6-deoxy-α-D-glucose <=> UDP-4-dehydro-β-L-rhamnose (EC 5.1.3)
   enzyme: UDP-4-dehydro-6-deoxy-α-D-glucose 3,5-epimerase, encoded by Brara.A03173, Brara.E01485, Brara.E02654, Brara.F00115, Brara.F00845, Brara.I01415
3. UDP-4-dehydro-β-L-rhamnose + NADPH + H+ => UDP-β-L-rhamnose + NADP+ (EC 1.1.1)
   enzyme: UDP-4-keto-rhamnose-4-keto-reductase, encoded by Brara.A03173, Brara.E01485, Brara.E02654, Brara.F00115, Brara.F00845, Brara.I01415
4. UDP-α-D-glucose + H2O + 2 NAD+ => UDP-α-D-glucuronate + 2 NADH + 3 H+ (EC 1.1.1.22)
   enzyme: UDP-glucose 6-dehydrogenase, encoded by Brara.B00604, Brara.C00673, Brara.D00947, Brara.G01451, Brara.I03123, Brara.J01951
5. UDP-α-D-glucuronate + H+ => UDP-α-D-xylose + CO2 (EC 4.1.1.35)
   enzyme: UDP-xylose synthase, encoded by Brara.B01108, Brara.C01095, Brara.C02371, Brara.D00052, Brara.D00525, Brara.D01666, Brara.D01722, Brara.D02861, Brara.F00509, Brara.G01400, Brara.G01983, Brara.H02885, Brara.I03641, Brara.I04341, Brara.I05319, Brara.K00015
6. H+ + UDP-α-D-glucuronate => UDP-D-apiose + CO2 (EC 4.1.1)
   enzyme: UDP-D-apiose synthase, encoded by Brara.D01666, Brara.F00509, Brara.H02885, Brara.I05319
7. UDP-α-D-glucuronate => UDP-α-D-galacturonate (EC 5.1.3.6)
   enzyme: UDP-glucuronate 4-epimerase, encoded by Brara.A00699, Brara.A00803, Brara.A02611, Brara.B02712, Brara.C02294, Brara.C03926, Brara.G00696, Brara.I00022, Brara.I02269, Brara.K00825
8. UDP-α-D-xylose <=> UDP-β-L-arabinopyranose (EC 5.1.3.5)
   enzyme: UDP-xylose 4-epimerase, encoded by Brara.A01117, Brara.B02786, Brara.E00944, Brara.F00834, Brara.F03739, Brara.H01044, Brara.H02639, Brara.I01218, Brara.I01322, Brara.I01848, Brara.I02547, Brara.I02792, Brara.K00729, Brara.K00929, Brara.K01114, Brara.K01170

Genes (56): Brara.F01189, Brara.G03594, Brara.A03173, Brara.E01485, Brara.E02654, Brara.F00115, Brara.F00845, Brara.I01415, Brara.B00604, Brara.C00673, Brara.D00947, Brara.G01451, Brara.I03123, Brara.J01951, Brara.B01108, Brara.C01095, Brara.C02371, Brara.D00052, Brara.D00525, Brara.D01666, Brara.D01722, Brara.D02861, Brara.F00509, Brara.G01400, Brara.G01983, Brara.H02885, Brara.I03641, Brara.I04341, Brara.I05319, Brara.K00015, Brara.A00699, Brara.A00803, Brara.A02611, Brara.B02712, Brara.C02294, Brara.C03926, Brara.G00696, Brara.I00022, Brara.I02269, Brara.K00825, Brara.A01117, Brara.B02786, Brara.E00944, Brara.F00834, Brara.F03739, Brara.H01044, Brara.H02639, Brara.I01218, Brara.I01322, Brara.I01848, Brara.I02547, Brara.I02792, Brara.K00729, Brara.K00929, Brara.K01114, Brara.K01170

The pathway described above is: UDP-sugars interconversion

Identifier: PWY-5114
Pathway class: Metabolite Interconversion; UDP-sugar Biosynthesis
Sub-pathways: UDP-D-apiose biosynthesis (from UDP-D-glucuronate); UDP-α-D-galacturonate biosynthesis I (from UDP-D-glucuronate); UDP-α-D-xylose biosynthesis; UDP-β-L-arabinose biosynthesis I (from UDP-α-D-xylose); UDP-β-L-rhamnose biosynthesis
Linked pathways: UDP-α-D-galacturonate -> UDP-α-D-galacturonate biosynthesis II (from D-galacturonate); UDP-β-L-arabinopyranose -> UDP-β-L-arabinose biosynthesis II (from β-L-arabinose)
Evidence in the reference record: computational

Summary (from the reference record of this pathway):
This super-pathway shows the interconnectivity of UDP-sugars in plants. For additional details on the various sugars, see the individual subpathways.
